Lelliottia_amnigena_S3_bc3_testmultiplegenomes (TheMEMOLab/SalmonMicrobialGenomeAtlas_SMGA): NAD metabolism
Organism: Lelliottia amnigena
23 reactions and 28 genes.

1. L-aspartate oxidase, EC 1.4.3.16, 1.4.3.2
   L-aspartate + H2O + O2 -> Hydrogen peroxide + Ammonium + Oxaloacetate  (cytosol)
   Genes: Lelliottia_amnigena_S3_bc3__testmultiplegenomes.RAST.CDS.1262 or Lelliottia_amnigena_S3_bc3__testmultiplegenomes.RAST.CDS.1263

2. L-aspartate oxidase, EC 1.5.99
   L-aspartate + Fumarate -> H+ + Iminoaspartate + Succinate  (cytosol)

3. quinolinate synthase, EC 2.5.1.72
   Dihydroxyacetone phosphate + Iminoaspartate -> 2 H2O + phosphate + quinolinate(2-)  (cytosol)
   Genes: Lelliottia_amnigena_S3_bc3__testmultiplegenomes.RAST.CDS.3847 or Lelliottia_amnigena_S3_bc3__testmultiplegenomes.RAST.CDS.3848

4. Nicotinate-Nucleotide Diphosphorylase (Carboxylating), EC 2.4.2.19
   2 H+ + 5-Phospho-alpha-D-ribose 1-diphosphate + quinolinate(2-) -> CO2 + Nicotinate D-ribonucleotide + Diphosphate  (cytosol)
   Genes: Lelliottia_amnigena_S3_bc3__testmultiplegenomes.RAST.CDS.3266

5. Nicotinate-Nucleotide Adenylyltransferase, EC 2.7.7.1, 2.7.7.18
   ATP + H+ + Nicotinate D-ribonucleotide -> Deamino-NAD+ + Diphosphate  (cytosol)
   Genes: Lelliottia_amnigena_S3_bc3__testmultiplegenomes.RAST.CDS.3767

6. NAD synthase (nh3), EC 6.3.1.5, 6.3.5.1
   ATP + Deamino-NAD+ + Ammonium -> AMP + H+ + NAD+ + Diphosphate  (cytosol)
   Genes: Lelliottia_amnigena_S3_bc3__testmultiplegenomes.RAST.CDS.4343 or Lelliottia_amnigena_S3_bc3__testmultiplegenomes.RAST.CDS.4344

7. Nicotinate-nucleotide dimethylbenzimidazole phosphoribosyltransferase, EC 2.4.2.21
   5,6-Dimethylbenzimidazole + Nicotinate D-ribonucleotide -> N1-(5-Phospho-alpha-D-ribosyl)-5,6-dimethylbenzimidazole + H+ + Nicotinate  (cytosol)

8. nicotinic acid mononucleotide pyrophosphorylase, EC 6.3.4.21
   ATP + H2O + Nicotinate + 5-Phospho-alpha-D-ribose 1-diphosphate -> ADP + Nicotinate D-ribonucleotide + phosphate + Diphosphate  (cytosol)
   Genes: Lelliottia_amnigena_S3_bc3__testmultiplegenomes.RAST.CDS.4058 or Lelliottia_amnigena_S3_bc3__testmultiplegenomes.RAST.CDS.4057

9. Nicotinate D-Ribonucleotide Phosphohydrolase, EC 3.1.3.-, 3.1.3.5
   H2O + Nicotinate D-ribonucleotide -> Nicotinate D-ribonucleoside + phosphate  (cytosol)
   Genes: (Lelliottia_amnigena_S3_bc3__testmultiplegenomes.RAST.CDS.1482 or Lelliottia_amnigena_S3_bc3__testmultiplegenomes.RAST.CDS.1483) or (Lelliottia_amnigena_S3_bc3__testmultiplegenomes.RAST.CDS.3562 or Lelliottia_amnigena_S3_bc3__testmultiplegenomes.RAST.CDS.4001) or (Lelliottia_amnigena_S3_bc3__testmultiplegenomes.RAST.CDS.1483 or Lelliottia_amnigena_S3_bc3__testmultiplegenomes.RAST.CDS.1482 or Lelliottia_amnigena_S3_bc3__testmultiplegenomes.RAST.CDS.1186 or Lelliottia_amnigena_S3_bc3__testmultiplegenomes.RAST.CDS.2356)

10. nucleotide phosphatase, EC 2.4.2.1
   H+ + Nicotinate + alpha-D-Ribose 1-phosphate <-> Nicotinate D-ribonucleoside + phosphate  (cytosol)
   Genes: Lelliottia_amnigena_S3_bc3__testmultiplegenomes.RAST.CDS.3148

11. Nicotinamide-D-Ribonucleotide Amidohydrolase
   H2O + NMN <-> Ammonium + Nicotinate D-ribonucleotide  (cytosol)
   Genes: Lelliottia_amnigena_S3_bc3__testmultiplegenomes.RAST.CDS.1388 or Lelliottia_amnigena_S3_bc3__testmultiplegenomes.RAST.CDS.1437

12. NAPRTase, EC 2.4.2.11
   H+ + Nicotinate + 5-Phospho-alpha-D-ribose 1-diphosphate -> Nicotinate D-ribonucleotide + Diphosphate  (cytosol)
   Genes: Lelliottia_amnigena_S3_bc3__testmultiplegenomes.RAST.CDS.4057 or Lelliottia_amnigena_S3_bc3__testmultiplegenomes.RAST.CDS.4058

13. L-aspartate oxidase, EC 1.4.3.16
   L-aspartate + O2 -> Hydrogen peroxide + H+ + Iminoaspartate  (cytosol)
   Genes: Lelliottia_amnigena_S3_bc3__testmultiplegenomes.RAST.CDS.1262 or Lelliottia_amnigena_S3_bc3__testmultiplegenomes.RAST.CDS.1263

14. NAD diphosphatase, EC 3.6.1.22, 3.6.1.9
   H2O + NAD+ -> AMP + 2 H+ + NMN  (cytosol)
   Genes: Lelliottia_amnigena_S3_bc3__testmultiplegenomes.RAST.CDS.2775

15. nicotinamide-nucleotide adenylyltransferase, EC 2.7.7.1, 2.7.7.18
   ATP + H+ + NMN -> NAD+ + Diphosphate  (cytosol)
   Genes: Lelliottia_amnigena_S3_bc3__testmultiplegenomes.RAST.CDS.3153 or Lelliottia_amnigena_S3_bc3__testmultiplegenomes.RAST.CDS.3767

16. NMN phosphatase
   ADP + H+ + NMN -> ATP + N-Ribosylnicotinamide  (cytosol)
   Genes: Lelliottia_amnigena_S3_bc3__testmultiplegenomes.RAST.CDS.3153

17. Purine-Nucleoside Phosphorylase, EC 2.4.2, 2.4.2.1
   phosphate + N-Ribosylnicotinamide <-> H+ + Nicotinamide + alpha-D-Ribose 1-phosphate  (cytosol)
   Genes: Lelliottia_amnigena_S3_bc3__testmultiplegenomes.RAST.CDS.3148

18. nicotinamidase, EC 3.5.1.19
   H2O + Nicotinamide -> Nicotinate + Ammonium  (cytosol)
   Genes: Lelliottia_amnigena_S3_bc3__testmultiplegenomes.RAST.CDS.4313

19. NAD Kinase, EC 2.7.1.23
   ATP + NAD+ -> ADP + H+ + NADP+  (cytosol)
   Genes: Lelliottia_amnigena_S3_bc3__testmultiplegenomes.RAST.CDS.1300

20. NAD kinase (dTTP), EC 2.7.1.23
   dTTP + NAD+ -> dTDP + H+ + NADP+  (cytosol)
   Genes: Lelliottia_amnigena_S3_bc3__testmultiplegenomes.RAST.CDS.1300

21. NADH peroxidase
   Hydrogen peroxide + H+ + NADH -> 2 H2O + NAD+  (cytosol)
   Genes: Lelliottia_amnigena_S3_bc3__testmultiplegenomes.RAST.CDS.3734 or Lelliottia_amnigena_S3_bc3__testmultiplegenomes.RAST.CDS.3735

22. NAD(P) transhydrogenase (B-specific)
   NAD+ + NADPH <-> NADH + NADP+  (cytosol)
   Genes: Lelliottia_amnigena_S3_bc3__testmultiplegenomes.RAST.CDS.4540 or Lelliottia_amnigena_S3_bc3__testmultiplegenomes.RAST.CDS.2376 or Lelliottia_amnigena_S3_bc3__testmultiplegenomes.RAST.CDS.4540 or Lelliottia_amnigena_S3_bc3__testmultiplegenomes.RAST.CDS.4541

23. NAD(P) transhydrogenase, EC 1.6.1.1
   2 H+ [extracellular space] + NADH [cytosol] + NADP+ [cytosol] -> 2 H+ [cytosol] + NAD+ [cytosol] + NADPH [cytosol]
   Genes: Lelliottia_amnigena_S3_bc3__testmultiplegenomes.RAST.CDS.4540 or Lelliottia_amnigena_S3_bc3__testmultiplegenomes.RAST.CDS.4541 or Lelliottia_amnigena_S3_bc3__testmultiplegenomes.RAST.CDS.4540 or Lelliottia_amnigena_S3_bc3__testmultiplegenomes.RAST.CDS.2376

Genes: Lelliottia_amnigena_S3_bc3__testmultiplegenomes.RAST.CDS.1262, Lelliottia_amnigena_S3_bc3__testmultiplegenomes.RAST.CDS.1263, Lelliottia_amnigena_S3_bc3__testmultiplegenomes.RAST.CDS.2775, Lelliottia_amnigena_S3_bc3__testmultiplegenomes.RAST.CDS.1300, Lelliottia_amnigena_S3_bc3__testmultiplegenomes.RAST.CDS.4343, Lelliottia_amnigena_S3_bc3__testmultiplegenomes.RAST.CDS.4344, Lelliottia_amnigena_S3_bc3__testmultiplegenomes.RAST.CDS.4058, Lelliottia_amnigena_S3_bc3__testmultiplegenomes.RAST.CDS.4057, Lelliottia_amnigena_S3_bc3__testmultiplegenomes.RAST.CDS.3153, Lelliottia_amnigena_S3_bc3__testmultiplegenomes.RAST.CDS.3767, Lelliottia_amnigena_S3_bc3__testmultiplegenomes.RAST.CDS.4313, Lelliottia_amnigena_S3_bc3__testmultiplegenomes.RAST.CDS.3266, Lelliottia_amnigena_S3_bc3__testmultiplegenomes.RAST.CDS.3148, Lelliottia_amnigena_S3_bc3__testmultiplegenomes.RAST.CDS.3734, Lelliottia_amnigena_S3_bc3__testmultiplegenomes.RAST.CDS.3735, Lelliottia_amnigena_S3_bc3__testmultiplegenomes.RAST.CDS.1482, Lelliottia_amnigena_S3_bc3__testmultiplegenomes.RAST.CDS.1483, Lelliottia_amnigena_S3_bc3__testmultiplegenomes.RAST.CDS.3562, Lelliottia_amnigena_S3_bc3__testmultiplegenomes.RAST.CDS.4001, Lelliottia_amnigena_S3_bc3__testmultiplegenomes.RAST.CDS.1186, Lelliottia_amnigena_S3_bc3__testmultiplegenomes.RAST.CDS.2356, Lelliottia_amnigena_S3_bc3__testmultiplegenomes.RAST.CDS.3847, Lelliottia_amnigena_S3_bc3__testmultiplegenomes.RAST.CDS.3848, Lelliottia_amnigena_S3_bc3__testmultiplegenomes.RAST.CDS.4540, Lelliottia_amnigena_S3_bc3__testmultiplegenomes.RAST.CDS.2376, Lelliottia_amnigena_S3_bc3__testmultiplegenomes.RAST.CDS.4541, Lelliottia_amnigena_S3_bc3__testmultiplegenomes.RAST.CDS.1388, Lelliottia_amnigena_S3_bc3__testmultiplegenomes.RAST.CDS.1437